Menaquinone biosynthesis in Robertkochia marina

Class: Quinol/quinone metabolism. Proteins placed by automatic annotation (unreviewed entries).

Sub-pathway: menaquinol from 1,4-dihydroxy-2-naphthoate
Step 1 of 2: 1,4-dihydroxy-2-naphthoate polyprenyltransferase (EC 2.5.1.74). Genes: menA (E7Z59_08970, A0A4S3M0A9)
  an all-trans-polyprenyl diphosphate + 1,4-dihydroxy-2-naphthoate + H(+) = a 2-demethylmenaquinol + CO2 + diphosphate [RHEA:26478]
Step 2 of 2: demethylmenaquinone methyltransferase (EC 2.1.1.163). Genes: ubiE (E7Z59_06605, A0A4S3M1B9)
  a 2-demethylmenaquinol + S-adenosyl-L-methionine = a menaquinol + S-adenosyl-L-homocysteine + H(+) [RHEA:42640]

Not placed at a step:
Member: 2-succinyl-5-enolpyruvyl-6-hydroxy-3-cyclohexene-1-carboxylic-acid synthase (EC 2.2.1.9). Genes: menD (E7Z59_08940, A0A4V3UY52)
  isochorismate + 2-oxoglutarate + H(+) = 5-enolpyruvoyl-6-hydroxy-2-succinyl-cyclohex-3-ene-1-carboxylate + CO2 [RHEA:25593]
Member: 1,4-dihydroxy-2-naphthoyl-CoA synthase (EC 4.1.3.36). Genes: menB (E7Z59_08960, A0A4S3M2D8)
  2-succinylbenzoyl-CoA + H(+) = 1,4-dihydroxy-2-naphthoyl-CoA + H2O [RHEA:26562]
